Organism: Anopheles culicifacies. Proteins placed by automatic annotation (unreviewed entries).

Sub-pathway: D-glyceraldehyde 3-phosphate and glycerone phosphate from D-glucose
Step 1 of 4: hexokinase (EC 2.7.1.1); glucokinase (EC 2.7.1.2); mannokinase (EC 2.7.1.7). Genes: ACUA017117 (A0A182MFM5)
  D-glucose + ATP = D-glucose 6-phosphate + ADP + H(+) [RHEA:17825]
  a D-hexose + ATP = a D-hexose 6-phosphate + ADP + H(+) [RHEA:22740]
  D-fructose + ATP = D-fructose 6-phosphate + ADP + H(+) [RHEA:16125]
  D-mannose + ATP = D-mannose 6-phosphate + ADP + H(+) [RHEA:11028]
Step 2 of 4: glucose-6-phosphate isomerase (EC 5.3.1.9). Genes: pgi (A0A182MEE8)
  alpha-D-glucose 6-phosphate = beta-D-fructose 6-phosphate [RHEA:11816]
Step 3 of 4: 6-phosphofructokinase (EC 2.7.1.11). Genes: ACUA026582 (A0A182MUK8)
  beta-D-fructose 6-phosphate + ATP = beta-D-fructose 1,6-bisphosphate + ADP + H(+) [RHEA:16109]
Step 4 of 4: fructose-bisphosphate aldolase (EC 4.1.2.13). Genes: ACUA016872 (A0A182MF90)
  beta-D-fructose 1,6-bisphosphate = D-glyceraldehyde 3-phosphate + dihydroxyacetone phosphate [RHEA:14729]

Sub-pathway: D-glyceraldehyde 3-phosphate from glycerone phosphate
Step 1 of 1: triose-phosphate isomerase (EC 5.3.1.1). Genes: ACUA022055 (A0A182MMU2)
  D-glyceraldehyde 3-phosphate = dihydroxyacetone phosphate [RHEA:18585]

Sub-pathway: pyruvate from D-glyceraldehyde 3-phosphate
Step 1 of 5: glyceraldehyde-3-phosphate dehydrogenase (phosphorylating) (EC 1.2.1.12); glyceraldehyde-3-phosphate dehydrogenase (NAD(P)(+)) (phosphorylating) (EC 1.2.1.59). Genes: ACUA021323 (A0A182MLS4)
  D-glyceraldehyde 3-phosphate + phosphate + NAD(+) = (2R)-3-phospho-glyceroyl phosphate + NADH + H(+) [RHEA:10300]
Step 2 of 5: phosphoglycerate kinase (EC 2.7.2.3). Genes: ACUA019976 (A0A182MJR5)
  (2R)-3-phosphoglycerate + ATP = (2R)-3-phospho-glyceroyl phosphate + ADP [RHEA:14801]
Step 5 of 5: pyruvate kinase (EC 2.7.1.40). Genes: ACUA022671 (A0A182MNQ6)
  pyruvate + ATP = phosphoenolpyruvate + ADP + H(+) [RHEA:18157]

Not placed at a step:
Other members. Genes: ACUA024233 (A0A182MR29)

Pathway: glycolysis (carbohydrate degradation) in Anopheles culicifacies.
